Organism: Rhodobacter maris. Proteins placed by automatic annotation (unreviewed entries).

Member: glucose-6-phosphate isomerase (EC 5.3.1.9). Genes: pgi (SAMN05877831_102276, A0A285S4M5)
  alpha-D-glucose 6-phosphate = beta-D-fructose 6-phosphate [RHEA:11816]
Member: triose-phosphate isomerase (EC 5.3.1.1). Genes: tpiA (SAMN05877831_102235, A0A285RYW4)
  D-glyceraldehyde 3-phosphate = dihydroxyacetone phosphate [RHEA:18585]
Member: phosphoenolpyruvate carboxykinase (ATP) (EC 4.1.1.49). Genes: pckA (SAMN05877831_101699, A0A285RLC4)
  oxaloacetate + ATP = phosphoenolpyruvate + ADP + CO2 [RHEA:18617]
Member: pyruvate carboxylase (EC 6.4.1.1). Genes: SAMN05877831_10464 (A0A285SGB9)
  hydrogencarbonate + pyruvate + ATP = oxaloacetate + ADP + phosphate + H(+) [RHEA:20844]

Pathway: gluconeogenesis (carbohydrate biosynthesis) in Rhodobacter maris.
